Organism: Chinchilla lanigera
Source: Rat Genome Database Pathway Ontology annotations
Evidence codes: ISO sequence orthology

Genes annotated directly (11):
- Amd1 (adenosylmethionine decarboxylase 1): ISO PMID:10430362; ISO PMID:13678416
- Azin1 (antizyme inhibitor 1): ISO PMID:21849468
- Oaz1 (ornithine decarboxylase antizyme 1): ISO PMID:21849468
- Oaz2 (ornithine decarboxylase antizyme 2): ISO PMID:21849468
- Oaz3 (ornithine decarboxylase antizyme 3): ISO PMID:21849468
- Odc1 (ornithine decarboxylase 1): ISO PMID:10430362; ISO PMID:13678416
- Paox (polyamine oxidase): ISO PMID:13678416; ISO PMID:15541750
- Sat1 (spermidine/spermine N1-acetyltransferase 1): ISO PMID:13678416
- Smox (spermine oxidase): ISO PMID:13678416; ISO PMID:15541750
- Sms (spermine synthase): ISO PMID:13678416
- Srm (spermidine synthase): ISO PMID:13678416

Further genes annotated to more specific terms (2):
Mat2a, Mat2b

Pathway: polyamine metabolic pathway
Polyamines play important roles in cell growth, proliferation and survival. They can be derived from diet as well as via cellular- and intestinal flora-mediated biosynthesis.
Identifier: PW:0000214
Parent terms: is a biogenic amines and polyamines metabolic pathway; part of S-adenosylmethionine homeostasis pathway
Child terms with annotated genes: spermine metabolic pathway (7); putrescine metabolic pathway (2); spermidine metabolic pathway (7)
